D-Glutamine and D-glutamate metabolism in unclassified Roseburia (metagenomic species pangenome msp_1716)
Subsystem of Gut microbiome atlas model msp_1716, a genome-scale metabolic model of unclassified Roseburia (metagenomic species pangenome msp_1716). It holds 3 reactions.
The model file names no subsystems; reactions are grouped by the subsystem or pathway that their identifiers have in BiGG, VMH, KEGG or MetaCyc, so a group may be only a fragment of its pathway.

- L-Glutamate <-> D-Glutamate in the cytosol. L-Glutamate racemase (EC 5.1.1.3), no gene assigned.
- ATP + D-Glutamate + UDP-N-acetylmuramoyl-L-alanine -> ADP + Phosphate + H+ + UDP-N-acetylmuramoyl-L-alanyl-D-glutamate in the cytosol. UDP-N-acetylmuramoyl-L-alanine:D-glutamate ligase(ADP-forming) (EC 6.3.2.9), no gene assigned.
- ATP + L-Alanine + UDP-MurNAc -> ADP + Phosphate + H+ + UDP-N-acetylmuramoyl-L-alanine in the cytosol. UDP-N-acetylmuramate:L-alanine ligase (ADP-forming) (EC 6.3.2.8), no gene assigned.